Pentose phosphate pathway in Toxostoma redivivum

Class: Carbohydrate degradation. Proteins placed by automatic annotation (unreviewed entries).

Sub-pathway: D-ribose 5-phosphate from D-ribulose 5-phosphate (non-oxidative stage)
Step 1 of 1: ribose-5-phosphate isomerase (EC 5.3.1.6). Genes: Rpia (TOXRED_R06656, A0A7K5J9E3)
  aldehydo-D-ribose 5-phosphate = D-ribulose 5-phosphate [RHEA:14657]

Sub-pathway: D-glyceraldehyde 3-phosphate and beta-D-fructose 6-phosphate from D-ribose 5-phosphate and D-xylulose 5-phosphate (non-oxidative stage)
Step 2 of 3: transaldolase (EC 2.2.1.2). Genes: Taldo1 (TOXRED_R07339, A0A7K5IWT5)
  D-sedoheptulose 7-phosphate + D-glyceraldehyde 3-phosphate = D-erythrose 4-phosphate + beta-D-fructose 6-phosphate [RHEA:17053]

Sub-pathway: D-ribulose 5-phosphate from D-glucose 6-phosphate (oxidative stage)
Step 2 of 3: 6-phosphogluconolactonase (EC 3.1.1.31); glucose-6-phosphate dehydrogenase (NADP(+)) (EC 1.1.1.49); glucose-6-phosphate dehydrogenase [NAD(P)(+)] (EC 1.1.1.363); glucose 1-dehydrogenase [NAD(P)(+)] (EC 1.1.1.47). Genes: H6pd (TOXRED_R01342, A0A7K5IN06)
  6-phospho-D-glucono-1,5-lactone + H2O = 6-phospho-D-gluconate + H(+) [RHEA:12556]
  D-glucose 6-phosphate + NADP(+) = 6-phospho-D-glucono-1,5-lactone + NADPH + H(+) [RHEA:15841]
  D-glucose 6-phosphate + NAD(+) = 6-phospho-D-glucono-1,5-lactone + NADH + H(+) [RHEA:38215]
  D-galactose 6-phosphate + NAD(+) = 6-phospho-D-galactono-1,5-lactone + NADH + H(+) [RHEA:62076]
  2-deoxy-D-glucose 6-phosphate + NADP(+) = 2-deoxy-6-phospho-D-glucono-1,5-lactone + NADPH + H(+) [RHEA:62068]
  2-deoxy-D-glucose 6-phosphate + NAD(+) = 2-deoxy-6-phospho-D-glucono-1,5-lactone + NADH + H(+) [RHEA:62064]
  D-glucosamine 6-phosphate + NADP(+) = 2-amino-2-deoxy-6-phospho-D-glucono-1,5-lactone + NADPH + 2 H(+) [RHEA:62088]
  D-glucose + NADP(+) = D-glucono-1,5-lactone + NADPH + H(+) [RHEA:14405]
  D-galactose 6-phosphate + NADP(+) = 6-phospho-D-galactono-1,5-lactone + NADPH + H(+) [RHEA:62072]
  D-glucose 6-sulfate + NADP(+) = 6-sulfo-D-glucono-1,5-lactone + NADPH + H(+) [RHEA:62080]
  D-glucose + NAD(+) = D-glucono-1,5-lactone + NADH + H(+) [RHEA:14293]
Step 3 of 3: phosphogluconate dehydrogenase (NADP(+)-dependent, decarboxylating) (EC 1.1.1.44). Genes: Pgd (TOXRED_R10920, A0A7K5IMZ0)
  6-phospho-D-gluconate + NADP(+) = D-ribulose 5-phosphate + CO2 + NADPH [RHEA:10116]
